# Glyoxylate and dicarboxylate metabolism - Mycetohabitans rhizoxinica
KEGG pathway brh00630
Organism: Mycetohabitans rhizoxinica (Prokaryotes > Bacteria > Betaproteobacteria > Mycetohabitans)
Projected from a reference pathway through KEGG orthologs, so not all of it need apply to this organism.
Class: Metabolism > Carbohydrate metabolism

## Glyoxylate cycle (module M00012, complete in this genome)
1) Acetyl-CoA + Oxaloacetate <=> Citrate. Citrate + CoA <=> Acetyl-CoA + H2O + Oxaloacetate (R00351, EC 2.3.3.1, 2.3.3.5). Catalysed by citrate synthase: RBRH_00175; 2-methylcitrate synthase: RBRH_00392.
2) Citrate <=> cis-Aconitate. Citrate <=> cis-Aconitate + H2O (R01325, EC 4.2.1.3). Catalysed by aconitate hydratase A / 2-methylisocitrate dehydratase: RBRH_00163.
3) cis-Aconitate <=> Isocitrate. Isocitrate <=> cis-Aconitate + H2O (R01900, EC 4.2.1.3). Catalysed by aconitate hydratase A / 2-methylisocitrate dehydratase: RBRH_00163.
4) Isocitrate => Glyoxylate. Isocitrate <=> Succinate + Glyoxylate (R00479, EC 4.1.3.1). Catalysed by isocitrate/methylisocitrate lyase: RBRH_00316.
5) Acetyl-CoA + Glyoxylate <=> (S)-Malate. (S)-Malate + CoA <=> Acetyl-CoA + H2O + Glyoxylate (R00472, EC 2.3.3.9). Catalysed by malate synthase: RBRH_00314.
6) (S)-Malate <=> Oxaloacetate. (S)-Malate + NAD+ <=> Oxaloacetate + NADH + H+ (R00342, EC 1.1.1.37). Catalysed by malate dehydrogenase: RBRH_00167.

## Further reactions
Acetyl-CoA => Acetoacetyl-CoA. 2 Acetyl-CoA <=> CoA + Acetoacetyl-CoA (R00238, EC 2.3.1.9). Catalysed by acetyl-CoA C-acetyltransferase: RBRH_03710.
Acetoacetyl-CoA => (R)-3-Hydroxybutanoyl-CoA. (R)-3-Hydroxybutanoyl-CoA + NADP+ <=> Acetoacetyl-CoA + NADPH + H+ (R01977, EC 1.1.1.36). Catalysed by acetoacetyl-CoA reductase: RBRH_03709.
2-Phosphoglycolate => Glycolate. 2-Phosphoglycolate + H2O <=> Glycolate + Orthophosphate (R01334, EC 3.1.3.18). Catalysed by phosphoglycolate phosphatase: RBRH_00060, RBRH_02383, RBRH_02606.
Glycolate + Oxygen <=> Glyoxylate + Hydrogen peroxide (R00475, EC 1.1.3.15). Catalysed by glycolate dehydrogenase FAD-linked subunit: RBRH_01658, (EC; glycolate dehydrogenase FAD-binding subunit: RBRH_01659; glycolate dehydrogenase iron-sulfur subunit: RBRH_01660.
Glycine => L-Serine. 5,10-Methylenetetrahydrofolate + Glycine + H2O <=> Tetrahydrofolate + L-Serine (R00945, EC 2.1.2.1). Catalysed by glycine hydroxymethyltransferase: RBRH_01534.
Glycine => Ammonia. Glycine + Tetrahydrofolate + NAD+ <=> 5,10-Methylenetetrahydrofolate + Ammonia + CO2 + NADH + H+ (R01221, EC 1.4.1.27). Catalysed by glycine cleavage system P protein (glycine dehydrogenase): RBRH_00844; dihydrolipoyl dehydrogenase: RBRH_03621, RBRH_03818; glycine cleavage system T protein (aminomethyltransferase): RBRH_00846; glycine cleavage system H protein: RBRH_00845.
Formate <=> CO2. Formate + NAD+ <=> H+ + CO2 + NADH (R00519, EC 1.17.1.9). Catalysed by formate dehydrogenase major subunit: RBRH_00069; formate dehydrogenase iron-sulfur subunit: RBRH_00068; formate dehydrogenase subunit delta: RBRH_00070; formate dehydrogenase subunit gamma: RBRH_00067.
Glycolate => Glyoxylate. Glycolate + Acceptor <=> Glyoxylate + Reduced acceptor (R00476, EC 1.1.99.14). Catalysed by glycolate dehydrogenase FAD-linked subunit: RBRH_01658, (EC; glycolate dehydrogenase FAD-binding subunit: RBRH_01659; glycolate dehydrogenase iron-sulfur subunit: RBRH_01660.
L-Glutamate => L-Glutamine. ATP + L-Glutamate + Ammonia <=> ADP + Orthophosphate + L-Glutamine (R00253, EC 6.3.1.2). Catalysed by glutamine synthetase: RBRH_03799.
Acetate => Acetyl-CoA. ATP + Acetate + CoA <=> AMP + Diphosphate + Acetyl-CoA (R00235, EC 6.2.1.1). Catalysed by acetyl-CoA synthetase: RBRH_03924.
4-Hydroxy-2-oxoglutarate <=> Pyruvate + Glyoxylate (R00470, EC 4.1.3.42). Catalysed by 2-dehydro-3-deoxyphosphogluconate aldolase / (4S)-4-hydroxy-2-oxoglutarate aldolase: RBRH_03173.
N-Formylderivatives => Formate. 10-Formyltetrahydrofolate + H2O <=> Formate + Tetrahydrofolate (R00944, EC 3.5.1.10). Catalysed by formyltetrahydrofolate deformylase: RBRH_02125.

## Compounds on the reference map, across all species
Oxygen; CO2; Ammonia; Pyruvate; Acetyl-CoA; L-Glutamate; 2-Oxoglutarate; Hydrogen peroxide; Acetate; Oxaloacetate; Glycine; Succinate; Glyoxylate; L-Aspartate; Formate; L-Glutamine; L-Serine; Succinyl-CoA; Propanoyl-CoA; Glycerone phosphate; Butanoyl-CoA; (S)-Malate; Citrate; Glycolate; Hydroxypyruvate; 3-Phospho-D-glycerate; Oxalate; D-Glycerate; Glycolaldehyde; Isocitrate; Oxalyl-CoA; Acetoacetyl-CoA; cis-Aconitate; meso-Tartaric acid; 2-Phospho-D-glycerate; (S)-Methylmalonyl-CoA; Formyl-CoA; Crotonoyl-CoA; Pentanoyl-CoA; (R,R)-Tartaric acid; Dihydroxyfumarate; 2-Phosphoglycolate; 4-Hydroxy-2-oxoglutarate; 2-Hydroxy-3-oxopropanoate; D-Ribulose 1,5-bisphosphate; (R)-Methylmalonyl-CoA; Ethylene glycol; Mesaconate; 3-Ethylmalate; 3-Oxalomalate; 3-Propylmalate; Formyl phosphate; 2-Hydroxy-3-oxoadipate; 2-Hydroxy-3-oxosuccinate; trans-2,3-Epoxysuccinate; (R)-3-Hydroxybutanoyl-CoA; L-threo-3-Methylaspartate; L-Malyl-CoA; Iminoaspartate; L-erythro-3-Methylmalyl-CoA; 2-Methylfumaryl-CoA; N-Formylderivatives; (2S)-Ethylmalonyl-CoA; (2S)-Methylsuccinyl-CoA; D-erythro-3-Hydroxyaspartate; (2R)-Ethylmalonyl-CoA; D-Ribulose 1-phosphate

## Modules complete in this genome
Glyoxylate cycle (M00012)
Glycine cleavage system (M00621)

## Related pathways
Glycolysis / Gluconeogenesis; Citrate cycle (TCA cycle); Pentose phosphate pathway; Fatty acid degradation; Purine metabolism; Alanine, aspartate and glutamate metabolism; Glycine, serine and threonine metabolism; Cysteine and methionine metabolism; Pyruvate metabolism; Carbon fixation by Calvin cycle; Vitamin B6 metabolism; Nitrogen metabolism
